Organism: Caldicellulosiruptor kronotskyensis 2002. Proteins placed by automatic annotation (unreviewed entries).

Sub-pathway: 1-deoxy-D-xylulose 5-phosphate from D-glyceraldehyde 3-phosphate and pyruvate
Step 1 of 1: 1-deoxy-D-xylulose-5-phosphate synthase (EC 2.2.1.7). Genes: dxs (Calkro_1413, E4SBZ6)
  D-glyceraldehyde 3-phosphate + pyruvate + H(+) = 1-deoxy-D-xylulose 5-phosphate + CO2 [RHEA:12605]

Pathway: 1-deoxy-D-xylulose 5-phosphate biosynthesis (metabolic intermediate biosynthesis) in Caldicellulosiruptor kronotskyensis 2002.
